Organism: Rhodoglobus vestalii. Proteins placed by automatic annotation (unreviewed entries).

Other members. Genes: FB472_2400 (A0A8H2K8E0)

Pathway: dTDP-L-rhamnose biosynthesis (carbohydrate biosynthesis) in Rhodoglobus vestalii.
